# Protein biosynthesis > ribosome biogenesis > large ribosomal subunit (LSU) > LSU proteome > component RPL23a

Organism: Selaginella moellendorffii
Source: MapMan bin assignment (PLAZA 5.0)

Genes assigned to this bin (1):
- SMO228G0101

Identifier: 17.1.2.1.24
Parent bin: Protein biosynthesis > ribosome biogenesis > large ribosomal subunit (LSU) > LSU proteome
